Organism: Rodentibacter ratti. Proteins placed by automatic annotation (unreviewed entries).

Sub-pathway: 5-phospho-alpha-D-ribose 1-diphosphate from D-ribose 5-phosphate (route I)
Step 1 of 1: ribose-phosphate diphosphokinase (EC 2.7.6.1). Genes: prs (BKG92_01665, A0A1V3L0T3)
  D-ribose 5-phosphate + ATP = 5-phospho-alpha-D-ribose 1-diphosphate + AMP + H(+) [RHEA:15609]

Pathway: 5-phospho-alpha-D-ribose 1-diphosphate biosynthesis (metabolic intermediate biosynthesis) in Rodentibacter ratti.
